Organism: Helianthus annuus
Source: MapMan bin assignment (PLAZA 5.0)

Genes assigned to this bin (3):
- HanXRQChr01g0001321
- HanXRQChr10g0281131
- HanXRQChr13g0397241

MapMan bin: Protein modification > ADP-ribosylation > protein ADP-ribosyltransferase (PARP)
Identifier: 18.5.1
Parent bin: Protein modification > ADP-ribosylation
